L-threonine degradation via oxydo-reductase pathway in Streptomyces scopuliridis RB72

Class: Amino-acid degradation. Proteins placed by automatic annotation (unreviewed entries).

Sub-pathway: glycine from L-threonine
Step 1 of 2: L-threonine 3-dehydrogenase (EC 1.1.1.103). Genes: tdh (Y717_07370, A0A2T7T9T3)
  L-threonine + NAD(+) = (2S)-2-amino-3-oxobutanoate + NADH + H(+) [RHEA:13161]
Step 2 of 2: glycine C-acetyltransferase (EC 2.3.1.29). Genes: kbl (Y717_07365, A0A2T7T9K3)
  glycine + acetyl-CoA = (2S)-2-amino-3-oxobutanoate + CoA [RHEA:20736]
